# Glycerolipid metabolism - Alteracholeplasma palmae
KEGG pathway apal00561
Organism: Alteracholeplasma palmae (Prokaryotes > Bacteria > Mycoplasmatota > Acholeplasma)
Derived from the reference map by orthology, which does not show that the pathway is active here.
Class: Metabolism > Lipid metabolism

[Reactions]
  1-Acyl-sn-glycerol 3-phosphate => Phosphatidate. Phosphatidate + CoA <=> 1-Acyl-sn-glycerol 3-phosphate + Acyl-CoA (R02241, EC 2.3.1.51). Catalysed by 1-acyl-sn-glycerol-3-phosphate acyltransferase: plsC (BN85408810).
  Acyl phosphate + sn-Glycerol 3-phosphate => 1-Acyl-sn-glycerol 3-phosphate. Acyl phosphate + sn-Glycerol 3-phosphate <=> 1-Acyl-sn-glycerol 3-phosphate + Orthophosphate (R12241, EC 2.3.1.275). Catalysed by acyl phosphate:glycerol-3-phosphate acyltransferase: plsY (BN85410110).
  Diglucosyldiacylglycerol => Glycerophosphoglycoglycerolipid. Phosphatidylglycerol + Diglucosyldiacylglycerol <=> 1,2-Diacyl-sn-glycerol + Glycerophosphoglycoglycerolipid (R05081, EC 2.7.8.20). Catalysed by lipoteichoic acid synthase: BN85402120.
  1,2-Diacyl-sn-glycerol => 1,2-Diacyl-3-alpha-D-glucosyl-sn-glycerol. UDP-glucose + 1,2-Diacyl-sn-glycerol <=> UDP + 1,2-Diacyl-3-alpha-D-glucosyl-sn-glycerol (R10850, EC 2.4.1.337). Catalysed by 1,2-diacylglycerol 3-alpha-glucosyltransferase: BN85410350.
  alpha-Kojibiosyldiacylglycerol => Glycerophosphoglycoglycerolipid. Phosphatidylglycerol + alpha-Kojibiosyldiacylglycerol <=> 1,2-Diacyl-sn-glycerol + Glycerophosphoglycoglycerolipid (R10849, EC 2.7.8.20). Catalysed by lipoteichoic acid synthase: BN85402120.
  D-Glyceraldehyde <=> D-Glycerate. D-Glyceraldehyde + NAD+ + H2O <=> D-Glycerate + NADH + H+ (R01752, EC 1.2.1.3). Catalysed by aldehyde dehydrogenase (NAD+): BN85405530.
  D-Glycerate => 2-Phospho-D-glycerate. D-Glycerate + ATP <=> 2-Phospho-D-glycerate + ADP (R08572, EC 2.7.1.165). Catalysed by glycerate 2-kinase: BN85403080.
  Acyl-[acyl-carrier protein] => Acyl phosphate. Acyl-[acyl-carrier protein] + Orthophosphate <=> Acyl phosphate + Acyl-carrier protein (R12240, EC 2.3.1.274). Catalysed by phosphate acyltransferase: plsX (BN85411980).
